Clusters of the STRING functional association network
Organism: Bradyrhizobium yuanmingense

Mixed, incl. ABC transporter, maltose/maltodextrin import, MalK-like, and ABC-type carbohydrate transporter activity: SCB10491.1, SCB10497.1, SCB10503.1, SCB29350.1, SCB34518.1, SCB34525.1, SCB34531.1, SCB34539.1, SCB36107.1, SCB36114.1, SCB36121.1, SCB36128.1, SCB47642.1, SCB47647.1, SCB47650.1, SCB47655.1
Mixed, incl. TOBE domain, and Bacterial extracellular solute-binding protein: SCB10491.1, SCB10497.1, SCB10503.1, SCB29350.1, SCB36107.1, SCB36114.1, SCB36121.1, SCB36128.1
ATP-binding cassette (ABC) transporter complex, substrate-binding subunit-containing, and Bacterial extracellular solute-binding protein: SCB08388.1, SCB08395.1, SCB08401.1, SCB08412.1, SCB15696.1, ugpA, ugpE, SCB15717.1, SCB18985.1, SCB30837.1, SCB30842.1, SCB30847.1
ATP-binding cassette (ABC) transporter complex, substrate-binding subunit-containing, and Bacterial extracellular solute-binding protein: SCB15696.1, ugpA, ugpE, SCB15717.1, SCB30837.1, SCB30842.1, SCB30847.1
ABC transporter, ferric cation import, FbpC, and Bacterial extracellular solute-binding protein: SCB43633.1, SCB43636.1, SCB43640.1, SCB43644.1, SCB43653.1
Mixed, incl. Pentose transmembrane transport, and Periplasmic binding protein: SCB19671.1, SCB19679.1, SCB19686.1, SCB36413.1, SCB36420.1, SCB36426.1, SCB47298.1, SCB47303.1, SCB47308.1, SCB47350.1, SCB47354.1, SCB47358.1, SCB47363.1, SCB47701.1, SCB47705.1, SCB47710.1, SCB47731.1, SCB47735.1, SCB48540.1, SCB48544.1, SCB48549.1
Mixed, incl. Pentose transmembrane transport, and Periplasmic binding protein domain: SCB19671.1, SCB19679.1, SCB19686.1, SCB36413.1, SCB36420.1, SCB36426.1, SCB47298.1, SCB47303.1, SCB47308.1, SCB47350.1, SCB47354.1, SCB47358.1, SCB47363.1, SCB48540.1, SCB48544.1, SCB48549.1
Periplasmic binding protein domain, and Pentose transmembrane transport: SCB19671.1, SCB19679.1, SCB19686.1, SCB47298.1, SCB47303.1, SCB47308.1
Pentose transmembrane transport, and Periplasmic binding protein: SCB36413.1, SCB36420.1, SCB36426.1, SCB48540.1, SCB48544.1, SCB48549.1
Mixed, incl. Monosaccharide binding, and Pentose transmembrane transport: SCB47701.1, SCB47705.1, SCB47710.1, SCB47731.1, SCB47735.1
Mixed, incl. Polyamine binding, and TOBE domain: potA, SCB11775.1, SCB11782.1, SCB11787.1, SCB11794.1, SCB12904.1, SCB12911.1, SCB12919.1, SCB12940.1, SCB24517.1, SCB24523.1, SCB24530.1, SCB24537.1, SCB24542.1, SCB24554.1, SCB24562.1, SCB24570.1, potA-2, SCB25141.1, SCB25146.1, SCB25197.1, SCB25204.1, SCB28829.1, potA-3, SCB42653.1, SCB42657.1, SCB45107.1, SCB45112.1, SCB45117.1, SCB45120.1, SCB46960.1, SCB46963.1, SCB46968.1, SCB46972.1
Mixed, incl. Polyamine binding, and TOBE domain: potA, SCB11775.1, SCB11782.1, SCB11787.1, SCB11794.1, SCB12904.1, SCB12911.1, SCB12919.1, SCB12940.1, potA-2, SCB25141.1, SCB25146.1, SCB25197.1, SCB25204.1, SCB28829.1, potA-3, SCB42653.1, SCB42657.1, SCB45107.1, SCB45112.1, SCB45117.1, SCB45120.1, SCB46960.1, SCB46963.1, SCB46968.1, SCB46972.1
Mixed, incl. Polyamine binding, and TOBE domain: potA, SCB11775.1, SCB11782.1, SCB11787.1, SCB11794.1, SCB12904.1, SCB12911.1, SCB12919.1, SCB12940.1, potA-2, SCB25141.1, SCB25146.1, SCB28829.1, potA-3, SCB42653.1, SCB42657.1, SCB46960.1, SCB46963.1, SCB46968.1, SCB46972.1
Mixed, incl. Polyamine binding, and TOBE domain: SCB12904.1, SCB12911.1, SCB12919.1, SCB12940.1, potA-2, SCB25141.1, SCB25146.1, SCB28829.1, potA-3, SCB42653.1, SCB42657.1, SCB46960.1, SCB46963.1, SCB46968.1, SCB46972.1
Mixed, incl. Spermidine/putrescine ABC transporter, ATP-binding subunit, and Polyamine binding: potA-2, SCB25141.1, SCB25146.1, SCB28829.1, potA-3, SCB42653.1, SCB42657.1
Mixed, incl. Spermidine/putrescine ABC transporter, ATP-binding subunit, and ABC-type polyamine transporter activity: potA, SCB11775.1, SCB11782.1, SCB11787.1, SCB11794.1
Mixed, incl. D-alanine catabolic process, and RutC family, YoaB-like: SCB24517.1, SCB24523.1, SCB24530.1, SCB24537.1, SCB24542.1, SCB24554.1, SCB24562.1, SCB24570.1
Mostly uncharacterized, incl. Racemase activity, acting on amino acids and derivatives, and Oxoprolinase family: SCB10245.1, SCB10346.1, SCB11141.1, SCB11148.1, SCB11156.1, SCB11163.1, SCB11171.1, SCB11181.1, SCB11187.1, SCB11193.1, SCB13478.1, SCB13488.1, SCB13496.1, SCB13511.1, SCB19066.1, SCB24622.1, SCB24628.1, SCB26011.1, SCB28105.1, SCB41189.1, SCB41194.1, SCB41694.1, SCB45103.1, SCB46951.1, SCB46977.1, SCB47420.1, SCB47425.1, SCB47429.1, SCB47439.1, SCB47444.1, SCB47448.1, SCB47453.1, SCB46734.1, SCB46937.1, SCB46942.1, SCB48387.1, SCB48391.1, SCB48395.1, SCB48398.1, SCB48402.1, SCB48406.1, SCB48409.1, SCB48416.1, SCB48419.1, SCB48422.1, SCB48424.1, SCB48441.1, SCB48445.1, SCB48450.1
Mixed, incl. Racemase activity, acting on amino acids and derivatives, and Oxoprolinase family: SCB10245.1, SCB10346.1, SCB13478.1, SCB13488.1, SCB13496.1, SCB13511.1, SCB19066.1, SCB24622.1, SCB24628.1, SCB26011.1, SCB28105.1, SCB41189.1, SCB41194.1, SCB41694.1, SCB45103.1, SCB46951.1, SCB46977.1, SCB47420.1, SCB47425.1, SCB47429.1, SCB47439.1, SCB47444.1, SCB47448.1, SCB47453.1, SCB46734.1, SCB46937.1, SCB46942.1, SCB48387.1, SCB48391.1, SCB48395.1, SCB48398.1, SCB48402.1, SCB48406.1, SCB48409.1, SCB48416.1, SCB48419.1, SCB48422.1, SCB48424.1, SCB48441.1, SCB48445.1, SCB48450.1
Mixed, incl. Racemase activity, acting on amino acids and derivatives, and Atrazine degradation: SCB10245.1, SCB10346.1, SCB19066.1, SCB26011.1, SCB41694.1, SCB45103.1, SCB46951.1, SCB46977.1, SCB47420.1, SCB46734.1, SCB46937.1, SCB46942.1, SCB48387.1, SCB48391.1, SCB48395.1, SCB48398.1, SCB48402.1, SCB48406.1, SCB48409.1, SCB48416.1, SCB48419.1, SCB48422.1, SCB48424.1, SCB48441.1, SCB48445.1, SCB48450.1
Mixed, incl. Asp/Glu/Hydantoin racemase, and HIUase/Transthyretin family: SCB10346.1, SCB26011.1, SCB45103.1, SCB46951.1, SCB46977.1, SCB47420.1, SCB46734.1, SCB46937.1, SCB46942.1, SCB48391.1, SCB48441.1, SCB48445.1, SCB48450.1
Asp/Glu/Hydantoin racemase, and Hydantoinase/dihydropyrimidinase: SCB26011.1, SCB45103.1, SCB46951.1, SCB47420.1, SCB46734.1, SCB46937.1, SCB46942.1
Histone deacetylase domain, and Amine oxidase: SCB10620.1, SCB13346.1, SCB16031.1, SCB39859.1, SCB42455.1, SCB49765.1
HIUase/Transthyretin family, and Amidase, carbamoylase-type: SCB10346.1, SCB46977.1, SCB48391.1, SCB48441.1, SCB48445.1
Mixed, incl. Atrazine degradation, and ABC transporter substrate-binding protein PnrA-like: SCB10245.1, SCB19066.1, SCB41694.1, SCB48387.1, SCB48395.1, SCB48398.1, SCB48402.1, SCB48406.1, SCB48409.1, SCB48416.1, SCB48419.1, SCB48422.1, SCB48424.1
Mixed, incl. ABC transporter substrate-binding protein PnrA-like, and ABC transporter: SCB48395.1, SCB48398.1, SCB48402.1, SCB48409.1, SCB48416.1, SCB48419.1, SCB48422.1, SCB48424.1
Mixed, incl. Oxoprolinase family, and Aminotransferase, class-II, pyridoxal-phosphate binding site: SCB13478.1, SCB13488.1, SCB13496.1, SCB13511.1, SCB24622.1, SCB24628.1, SCB28105.1, SCB41189.1, SCB41194.1, SCB47425.1, SCB47429.1, SCB47439.1, SCB47444.1, SCB47448.1, SCB47453.1
Oxoprolinase family, and Aminotransferase, class-II, pyridoxal-phosphate binding site: SCB24622.1, SCB24628.1, SCB47425.1, SCB47429.1, SCB47439.1, SCB47444.1, SCB47448.1, SCB47453.1
Mixed, incl. Deacetylase Atu3266-like, and Uncharacterised peroxidase-related: SCB13478.1, SCB13488.1, SCB13496.1, SCB13511.1, SCB41189.1, SCB41194.1
Mixed, incl. Carbon-nitrogen hydrolase, and DNA-binding HTH domain, TetR-type, conserved site: SCB11141.1, SCB11148.1, SCB11156.1, SCB11163.1, SCB11171.1, SCB11181.1
Branched-chain amino acid transport system / permease component, and Leucine binding: SCB08810.1, SCB08816.1, SCB08821.1, SCB08827.1, SCB08835.1, SCB13452.1, SCB13458.1, SCB13465.1, SCB13475.1, SCB22860.1, SCB22867.1, SCB22873.1, SCB22880.1, SCB22893.1, SCB27331.1, SCB27602.1, SCB27611.1, SCB27617.1, SCB27625.1, SCB27631.1, SCB27307.1, SCB27314.1, SCB27318.1, SCB27325.1, SCB34203.1, SCB34210.1, SCB34217.1, SCB34224.1, SCB42715.1, SCB42720.1, livF, SCB42730.1, SCB42735.1, SCB44581.1, SCB47000.1, SCB47005.1, SCB47010.1, SCB47014.1, SCB47017.1, SCB48957.1, SCB48961.1, SCB49358.1, SCB49362.1, SCB49365.1, SCB49367.1, SCB49370.1, SCB50956.1
Leucine binding, and Branched-chain amino acid transport system / permease component: SCB08810.1, SCB08816.1, SCB08821.1, SCB08827.1, SCB08835.1, SCB13452.1, SCB13458.1, SCB13465.1, SCB13475.1, SCB22860.1, SCB22867.1, SCB22873.1, SCB22880.1, SCB22893.1, SCB27331.1, SCB27602.1, SCB27611.1, SCB27617.1, SCB27625.1, SCB27631.1, SCB27307.1, SCB27314.1, SCB27318.1, SCB27325.1, SCB42715.1, SCB42720.1, livF, SCB42730.1, SCB42735.1, SCB44581.1, SCB47000.1, SCB47005.1, SCB47010.1, SCB47014.1, SCB47017.1, SCB49358.1, SCB49362.1, SCB49365.1, SCB49367.1, SCB49370.1, SCB50956.1
Leucine binding, and Branched-chain amino acid transport system / permease component: SCB13452.1, SCB13458.1, SCB13465.1, SCB13475.1, SCB22860.1, SCB22867.1, SCB22873.1, SCB22880.1, SCB22893.1, SCB27331.1, SCB27307.1, SCB27314.1, SCB27318.1, SCB27325.1, SCB44581.1, SCB47000.1, SCB47005.1, SCB47010.1, SCB47014.1, SCB47017.1, SCB49358.1, SCB49362.1, SCB49365.1, SCB49367.1, SCB49370.1, SCB50956.1
Mixed, incl. High-affinity branched-chain amino acid transport ATP-binding protein, and Leu/Ile/Val-binding protein: SCB13452.1, SCB13458.1, SCB13465.1, SCB13475.1, SCB22860.1, SCB22867.1, SCB22873.1, SCB22880.1, SCB22893.1, SCB27331.1, SCB27307.1, SCB27314.1, SCB27318.1, SCB27325.1, SCB47000.1, SCB47005.1, SCB47010.1, SCB47014.1, SCB47017.1
Mixed, incl. Leu/Ile/Val-binding protein, and Branched-chain amino acid transport: SCB13452.1, SCB13458.1, SCB13465.1, SCB13475.1, SCB27331.1, SCB27307.1, SCB27314.1, SCB27318.1, SCB27325.1, SCB47000.1, SCB47005.1, SCB47010.1, SCB47014.1, SCB47017.1
Mixed, incl. Branched-chain amino acid transport, and Leucine binding: SCB27331.1, SCB27307.1, SCB27314.1, SCB27318.1, SCB27325.1
Mixed, incl. High-affinity branched-chain amino acid transport ATP-binding protein, and Branched-chain amino acid ATP-binding cassette transporter: SCB47000.1, SCB47005.1, SCB47010.1, SCB47014.1, SCB47017.1
Mixed, incl. High-affinity branched-chain amino acid transport ATP-binding protein, and Leu/Ile/Val-binding protein: SCB22860.1, SCB22867.1, SCB22873.1, SCB22880.1, SCB22893.1
Mixed, incl. Leu/Ile/Val-binding protein, and High-affinity branched-chain amino acid transport system permease protein LivM-like: SCB49358.1, SCB49362.1, SCB49365.1, SCB49367.1, SCB49370.1
Glycosyl transferase family 41, and Tetratricopeptide repeats: SCB25056.1, SCB25668.1, SCB33619.1, SCB33624.1, SCB33629.1, SCB37438.1, SCB40288.1, SCB41133.1, SCB41814.1, SCB44902.1, SCB48022.1
